A KEGG organism pathway
Organism: Alysiella filiformis (Prokaryotes > Bacteria > Betaproteobacteria > Alysiella)
Genes are placed on KEGG's reference pathway by orthology. The organism may not use every step.

Genes:
H3L97_09575: phospholipase

This pathway is alpha-Linolenic acid metabolism - Alysiella filiformis.
KEGG pathway aff00592
Class: Metabolism > Lipid metabolism
